One subsystem of EMBL GEMs Methylotenera versatilis 301, a genome-scale metabolic model of Methylotenera versatilis 301: 3 reactions and 2 genes.
The model file names no subsystems; reactions are grouped by the subsystem or pathway that their identifiers have in BiGG, VMH, KEGG or MetaCyc, so a group may be only a fragment of its pathway.

1. Histidinol phosphate transaminase, EC 2.6.1.9
   L-Glutamate + 3-(Imidazol-4-yl)-2-oxopropyl phosphate => 2-Oxoglutarate + H+ + L-Histidinol phosphate  (cytosol)
   Genes: WP_013147889.1

2. L methionine S oxide reductase  trdrd, EC 1.8.4.13, 1.8.4.14
   Reduced thioredoxin + L Methionine S oxide => H2O + L-Methionine + Oxidized thioredoxin  (cytosol)
   Genes: WP_013148556.1

3. L methionine S oxide reductase  H2O2
   Hydrogen peroxide + L-Methionine => H2O + L Methionine S oxide  (cytosol)
   Genes: WP_013148556.1

Genes: WP_013147889.1, WP_013148556.1

Subsystem: Amino acids and related molecules